# Solute transport > primary active transport > V-type ATPase complex > assembly factor (VMA21)

Organism: Zea mays
Source: MapMan bin assignment (PLAZA 5.0)

Genes assigned to this bin (2):
- LOC100278829 (Vacuolar ATPase assembly integral membrane protein VMA21-like domain)
- LOC100276400 (Vacuolar ATPase assembly integral membrane protein VMA21-like domain)

Identifier: 24.1.1.3
Parent bin: Solute transport > primary active transport > V-type ATPase complex
